Organism: Edaphosphingomonas haloaromaticamans. Proteins placed by automatic annotation (unreviewed entries).

Sub-pathway: CDP-diacylglycerol from sn-glycerol 3-phosphate
Step 3 of 3: phosphatidate cytidylyltransferase (EC 2.7.7.41). Genes: cdsA (BHE75_03062, A0A1S1HG35)
  a 1,2-diacyl-sn-glycero-3-phosphate + CTP + H(+) = a CDP-1,2-diacyl-sn-glycerol + diphosphate [RHEA:16229]

Pathway: CDP-diacylglycerol biosynthesis (phospholipid metabolism) in Edaphosphingomonas haloaromaticamans.
